L-methionine biosynthesis via de novo pathway in Candidatus Nitrosocaldus cavascurensis

Class: Amino-acid biosynthesis. Proteins placed by automatic annotation (unreviewed entries).

Sub-pathway: L-homoserine from L-aspartate
Step 1 of 3: aspartate kinase (EC 2.7.2.4). Genes: NCAV_1689 (A0A2K5AT78)
  L-aspartate + ATP = 4-phospho-L-aspartate + ADP [RHEA:23776]
Step 3 of 3: homoserine dehydrogenase (EC 1.1.1.3). Genes: hom (NCAV_0419, A0A2K5APP5)
  L-homoserine + NADP(+) = L-aspartate 4-semialdehyde + NADPH + H(+) [RHEA:15761]

Not placed at a step:
Other members. Genes: asd (NCAV_0143, A0A2K5ANX6)
